Organism: Thecamonas trahens ATCC 50062. Proteins placed by automatic annotation (unreviewed entries).

Sub-pathway: 5-amino-1-(5-phospho-D-ribosyl)imidazole-4-carboxamide from 5-amino-1-(5-phospho-D-ribosyl)imidazole-4-carboxylate
Step 2 of 2: adenylosuccinate lyase (EC 4.3.2.2). Genes: AMSG_03498 (A0A0L0D718)
  (2S)-2-[5-amino-1-(5-phospho-beta-D-ribosyl)imidazole-4-carboxamido]succinate = 5-amino-1-(5-phospho-beta-D-ribosyl)imidazole-4-carboxamide + fumarate [RHEA:23920]
  N(6)-(1,2-dicarboxyethyl)-AMP = fumarate + AMP [RHEA:16853]

Pathway: IMP biosynthesis via de novo pathway (purine metabolism) in Thecamonas trahens ATCC 50062.
